Carbohydrate-active enzymes of one genome, by CAZy family (locus or protein name [GenBank protein]).
Glycoside Hydrolases (GH) in 9 proteins; GlycosylTransferases (GT) in 50 proteins; Carbohydrate Esterases (CE) in 4 proteins; Carbohydrate-Binding Modules (CBM) in 3 proteins

GH3 (1): FP0758 [CAL42861.1]
GH5 (1): FP0938 [CAL43032.1]
GH13 (1): FP0305 [CAL42418.1]
GH23 (1): FP2015 [CAL44078.1]
GH23+CBM50+CBM50+CBM50+CBM50 (1): FP0019 [CAL42138.1]
GH25 (1): FP1238 [CAL43321.1]
GH73 (1): FP1904 [CAL43970.1]
GH73+CBM50 (1): FP1205 [CAL43288.1]
GH171 (1): FP2196 [CAL44252.1]
GT2 (24): FP0165 [CAL42281.1]; FP0211 [CAL42327.1]; FP0589 [CAL42694.1]; FP0935 [CAL43029.1]; FP1055 [CAL43149.1]; FP1137 [CAL43224.1]; FP1250 [CAL43333.1]; FP1251 [CAL43334.1]; FP1258 [CAL43341.1]; FP1260 [CAL43343.1]; FP1261 [CAL43344.1]; FP1264 [CAL43347.1]; FP1289 [CAL43372.1]; FP1376 [CAL43459.1]; FP1377 [CAL43460.1]; FP1632 [CAL43699.1]; FP1634 [CAL43701.1]; FP1638 [CAL43705.1]; FP1642 [CAL43709.1]; FP1829 [CAL43895.1]; FP1861 [CAL43927.1]; FP1862 [CAL43928.1]; FP2257 [CAL44313.1]; FP2475 [CAL44528.1]
GT4 (10): FP0762 [CAL42865.1]; FP1246 [CAL43329.1]; FP1247 [CAL43330.1]; FP1252 [CAL43335.1]; FP1262 [CAL43345.1]; FP1284 [CAL43367.1]; FP1631 [CAL43698.1]; FP1639 [CAL43706.1]; FP1864 [CAL43930.1]; FP1998 [CAL44062.1]
GT5 (1): FP0109 (fragment) [CAL42227.1]
GT9 (1): FP2469 [CAL44522.1]
GT19 (1): FP2330 [CAL44385.1]
GT28 (1): FP2057 [CAL44119.1]
GT30 (1): FP0404 [CAL42515.1]
GT51 (4): FP0025 [CAL42144.1]; FP0100 [CAL42218.1]; FP2234 [CAL44290.1]; FP2347 [CAL44402.1]
GT119 (2): FP2421 (RodA) [CAL44475.1]; FP2058 (FtsW) [CAL44120.1]
GTnc (5): FP0743 [CAL42846.1]; FP0939 [CAL43033.1]; FP1465 [CAL43538.1]; FP1797 [CAL43863.1]; FP1265 [CAL43348.1]
CE4 (2): FP0293 [CAL42407.1]; FP2263 [CAL44319.1]
CE11 (1): FP0977 [CAL43071.1]
CE14 (1): FP0656 [CAL42760.1]
CBM50 (1): YP_001296250 [CAL43439.1]

This is Flavobacterium psychrophilum JIP02/86.